Pathway: Nitrotoluene degradation - Tabrizicola piscis
KEGG pathway taw00633
Organism: Tabrizicola piscis (Prokaryotes > Bacteria > Alphaproteobacteria > Tabrizicola)
The steps and any description are KEGG's general ones. This genome's genes are matched to them by orthology.
Class: Metabolism > Xenobiotics biodegradation and metabolism

Reactions
Trinitrotoluene => 4-Hydroxylamino-2,6-dinitrotoluene. Trinitrotoluene + 2 NADPH + 2 H+ <=> 4-Hydroxylamino-2,6-dinitrotoluene + 2 NADP+ + H2O (R08014, EC 1.-.-.-). Catalysed by N-ethylmaleimide reductase: EI545_19755.
Trinitrotoluene => 4-Hydroxylamino-2,6-dinitrotoluene. Trinitrotoluene + 2 NADH + 2 H+ <=> 4-Hydroxylamino-2,6-dinitrotoluene + 2 NAD+ + H2O (R08017, EC 1.-.-.-). Catalysed by N-ethylmaleimide reductase: EI545_19755.
Trinitrotoluene => 2-Hydroxylamino-4,6-dinitrotoluene. Trinitrotoluene + 2 NADH + 2 H+ <=> 2-Hydroxylamino-4,6-dinitrotoluene + 2 NAD+ + H2O (R08042, EC 1.-.-.-). Catalysed by N-ethylmaleimide reductase: EI545_19755.
